One subsystem of 16bestgem Ectocarpus crouaniorum 2c MALE, a genome-scale metabolic model of Ectocarpus crouaniorum: 4 reactions and 51 genes.

1. glycerophosphorylethanolamine phosphodiesterase
   sn-glycero-3-phosphoethanolamine + H2O => sn-glycerol 3-phosphate + ethanolamine + H+  (cytosol)
   Genes: (E_crouaniorum_2c_M_contig108_1402_1 and E_crouaniorum_2c_M_contig29_8440_1) or (E_crouaniorum_2c_M_contig9_17232_1) or (E_crouaniorum_2c_M_contig26_7948_1 and E_crouaniorum_2c_M_contig26_7945_1 and E_crouaniorum_2c_M_contig7_16210_1 and E_crouaniorum_2c_M_contig14_2609_1 and E_crouaniorum_2c_M_contig5_13890_1 and E_crouaniorum_2c_M_contig32_9883_1 and E_crouaniorum_2c_M_contig13_2536_1 and E_crouaniorum_2c_M_contig16_3300_1 and E_crouaniorum_2c_M_contig36_10838_1 and E_crouaniorum_2c_M_contig26_7944_1) or (E_crouaniorum_2c_M_contig29_8470_1) or (E_crouaniorum_2c_M_contig5_14226_1)

2. RXN-15035
   1-(oleoyl)-sn-glycero-3-phosphoethanolamine + H2O => sn-glycero-3-phosphoethanolamine + oleate + H+  (cytosol)
   Genes: (E_crouaniorum_2c_M_contig27_7998_1) or (E_crouaniorum_2c_M_contig11_1826_1) or (E_crouaniorum_2c_M_contig46_13221_1) or (E_crouaniorum_2c_M_contig2_5503_1) or (E_crouaniorum_2c_M_contig39_11483_1) or (E_crouaniorum_2c_M_contig46_13221_1 and E_crouaniorum_2c_M_contig16_3531_1) or (E_crouaniorum_2c_M_contig16_3531_1) or (E_crouaniorum_2c_M_contig4_11744_1) or (E_crouaniorum_2c_M_contig1_698_1) or (E_crouaniorum_2c_M_contig29_8463_1) or (E_crouaniorum_2c_M_contig41_12429_1) or (E_crouaniorum_2c_M_contig5_13947_1) or (E_crouaniorum_2c_M_contig44_12866_1) or (E_crouaniorum_2c_M_contig4_12178_1 and E_crouaniorum_2c_M_contig4_12175_1)

3. RXN-15036
   oleoyl-CoA + 1-(oleoyl)-sn-glycero-3-phosphoethanolamine <=> 1-18:1-2-18:1-phosphatidylethanolamine + CoA  (cytosol)
   Genes: (E_crouaniorum_2c_M_contig22_6502_1) or (E_crouaniorum_2c_M_contig10_1347_1) or (E_crouaniorum_2c_M_contig21_6111_1) or (E_crouaniorum_2c_M_contig7_16234_1) or (E_crouaniorum_2c_M_contig34_10477_1) or (E_crouaniorum_2c_M_contig54_14809_1) or (E_crouaniorum_2c_M_contig2_5497_1) or (E_crouaniorum_2c_M_contig27_8159_1 and E_crouaniorum_2c_M_contig2_5537_1 and E_crouaniorum_2c_M_contig2_5536_1) or (E_crouaniorum_2c_M_contig54_14808_1)

4. phospholipase A2
   1-18:1-2-18:1-phosphatidylethanolamine + H2O => 1-(oleoyl)-sn-glycero-3-phosphoethanolamine + oleate + H+  (cytosol)
   Genes: (E_crouaniorum_2c_M_contig4_12031_1) or (E_crouaniorum_2c_M_contig1_272_1) or (E_crouaniorum_2c_M_contig12_2154_1) or (E_crouaniorum_2c_M_contig5_14130_1) or (E_crouaniorum_2c_M_contig1_202_1) or (E_crouaniorum_2c_M_contig46_13221_1) or (E_crouaniorum_2c_M_contig19_4592_1) or (E_crouaniorum_2c_M_contig14_2834_1 and E_crouaniorum_2c_M_contig14_2833_1) or (E_crouaniorum_2c_M_contig16_3531_1) or (E_crouaniorum_2c_M_contig2_5196_1) or (E_crouaniorum_2c_M_contig51_14629_1) or (E_crouaniorum_2c_M_contig2_5446_1) or (E_crouaniorum_2c_M_contig46_13221_1 and E_crouaniorum_2c_M_contig16_3531_1)

Subsystem: phospholipid remodeling (phosphatidylethanolamine, yeast)